Protein lipoylation via endogenous pathway in Algoriphagus aquaeductus

Class: Protein modification. Proteins placed by automatic annotation (unreviewed entries).

Sub-pathway: protein N(6)-(lipoyl)lysine from octanoyl-[acyl-carrier-protein]
Step 1 of 2: lipoyl(octanoyl) transferase (EC 2.3.1.181). Genes: lipB (CLV31_108121, A0A326RZZ3)
  octanoyl-[ACP] + L-lysyl-[protein] = N(6)-octanoyl-L-lysyl-[protein] + holo-[ACP] + H(+) [RHEA:17665]
Step 2 of 2: lipoyl synthase (EC 2.8.1.8). Genes: lipA (CLV31_108164, A0A326RP91)
  [[Fe-S] cluster scaffold protein carrying a second [4Fe-4S](2+) cluster] + N(6)-octanoyl-L-lysyl-[protein] + 2 oxidized [2Fe-2S]-[ferredoxin] + 2 S-adenosyl-L-methionine + 4 H(+) = [[Fe-S] cluster scaffold protein] + N(6)-[(R)-dihydrolipoyl]-L-lysyl-[protein] + 4 Fe(3+) + 2 hydrogen sulfide + 2 5'-deoxyadenosine + 2 L-methionine + 2 reduced [2Fe-2S]-[ferredoxin] [RHEA:16585]
